A KEGG organism pathway
Organism: Xanthomonas indica (Prokaryotes > Bacteria > other Gammaproteobacteria > Xanthomonas)
Genes are placed on KEGG's reference pathway by orthology. The organism may not use every step.
Only part of this genome's gene assignments is listed here.

[Reactions]
  Daidzin => Daidzein. Daidzin + H2O <=> Daidzein + beta-D-Glucose (R13051, EC 3.2.1.21). Catalysed by beta-glucosidase: Q7W82_00540, Q7W82_12210, Q7W82_15040.
  Genistin => Genistein. Genistin + H2O <=> Genistein + beta-D-Glucose (R13052, EC 3.2.1.21). Catalysed by beta-glucosidase: Q7W82_00540, Q7W82_12210, Q7W82_15040.
  Isoquercitrin => Quercetin. Isoquercitrin + H2O <=> Quercetin + beta-D-Glucose (R13065, EC 3.2.1.21). Catalysed by beta-glucosidase: Q7W82_00540, Q7W82_12210, Q7W82_15040.
  Naringenin 7-O-beta-D-glucoside => Naringenin. Naringenin 7-O-beta-D-glucoside + H2O <=> Naringenin + beta-D-Glucose (R13081, EC 3.2.1.21). Catalysed by beta-glucosidase: Q7W82_00540, Q7W82_12210, Q7W82_15040.

Name of this pathway: Degradation of flavonoids - Xanthomonas indica
KEGG pathway xin00946
Class: Metabolism > Biosynthesis of other secondary metabolites
